Organism: Zoysia japonica ssp. nagirizaki
Source: MapMan bin assignment (PLAZA 5.0)

Genes assigned to this bin (4):
Zjn_sc00008.1.g04280.1.sm.mkhc Zjn_sc00031.1.g04310.1.am.mk Zjn_sc00034.1.g03100.1.sm.mkhc Zjn_sc00095.1.g00070.1.sm.mkhc

MapMan bin: Carbohydrate metabolism > sucrose metabolism > biosynthesis > sucrose-phosphate synthase
Identifier: 3.1.2.7
Parent bin: Carbohydrate metabolism > sucrose metabolism > biosynthesis
